Vesicle trafficking > post-Golgi trafficking > clathrin coated vesicle (CCV) machinery > TPLATE cargo co-adaptor complex
Punica granatum, MapMan bin assignment (PLAZA 5.0)

Identifier: 22.3.1.7
Parent bin: Vesicle trafficking > post-Golgi trafficking > clathrin coated vesicle (CCV) machinery
Child terms with annotated genes: Vesicle trafficking > post-Golgi trafficking > clathrin coated vesicle (CCV) machinery > TPLATE cargo co-adaptor complex > component TPLATE (1); Vesicle trafficking > post-Golgi trafficking > clathrin coated vesicle (CCV) machinery > TPLATE cargo co-adaptor complex > component TML (1); Vesicle trafficking > post-Golgi trafficking > clathrin coated vesicle (CCV) machinery > TPLATE cargo co-adaptor complex > component LOLITA (1); Vesicle trafficking > post-Golgi trafficking > clathrin coated vesicle (CCV) machinery > TPLATE cargo co-adaptor complex > component TWD40 (2); Vesicle trafficking > post-Golgi trafficking > clathrin coated vesicle (CCV) machinery > TPLATE cargo co-adaptor complex > component TASH3 (1); Vesicle trafficking > post-Golgi trafficking > clathrin coated vesicle (CCV) machinery > TPLATE cargo co-adaptor complex > component CAP1/ECA4 (1); Vesicle trafficking > post-Golgi trafficking > clathrin coated vesicle (CCV) machinery > TPLATE cargo co-adaptor complex > component EH (2)

Vesicle trafficking > post-Golgi trafficking > clathrin coated vesicle (CCV) machinery > TPLATE cargo co-adaptor complex > component TPLATE (1):
PGR142G3743

Vesicle trafficking > post-Golgi trafficking > clathrin coated vesicle (CCV) machinery > TPLATE cargo co-adaptor complex > component TML (1):
PGR102G3328

Vesicle trafficking > post-Golgi trafficking > clathrin coated vesicle (CCV) machinery > TPLATE cargo co-adaptor complex > component LOLITA (1):
PGR031G3479

Vesicle trafficking > post-Golgi trafficking > clathrin coated vesicle (CCV) machinery > TPLATE cargo co-adaptor complex > component TWD40 (2):
- PGR119G0756
- PGR119G1381

Vesicle trafficking > post-Golgi trafficking > clathrin coated vesicle (CCV) machinery > TPLATE cargo co-adaptor complex > component TASH3 (1):
PGR044G2258

Vesicle trafficking > post-Golgi trafficking > clathrin coated vesicle (CCV) machinery > TPLATE cargo co-adaptor complex > component CAP1/ECA4 (1):
- PGR044G0748

Vesicle trafficking > post-Golgi trafficking > clathrin coated vesicle (CCV) machinery > TPLATE cargo co-adaptor complex > component EH (2):
PGR083G1188 PGR042G2901
